L-valine degradation in Mucor plumbeus

Class: Amino-acid degradation. Proteins placed by automatic annotation (unreviewed entries).

Member: 3-hydroxyisobutyrate dehydrogenase (EC 1.1.1.31). Genes: INT46_009082 (A0A8H7R3M7)
  3-hydroxy-2-methylpropanoate + NAD(+) = 2-methyl-3-oxopropanoate + NADH + H(+) [RHEA:17681]
